# Xylene degradation - Alteromonas macleodii English Channel 673
KEGG pathway amg00622
Organism: Alteromonas macleodii English Channel 673 (Prokaryotes > Bacteria > other Gammaproteobacteria > Alteromonas)
Projected from a reference pathway through KEGG orthologs, so not all of it need apply to this organism.
Class: Metabolism > Xenobiotics biodegradation and metabolism

## Benzoate degradation, benzoate => catechol / methylbenzoate => methylcatechol (module M00551, complete in this genome)
1) Benzoate => (1R,6S)-1,6-Dihydroxycyclohexa-2,4-diene-1-carboxylate. Benzoate + NADH + H+ + Oxygen <=> (1R,6S)-1,6-Dihydroxycyclohexa-2,4-diene-1-carboxylate + NAD+ (R05621, EC 1.14.12.10). Catalysed by benzoate/toluate 1,2-dioxygenase subunit alpha: AMEC673_15515; benzoate/toluate 1,2-dioxygenase subunit beta: AMEC673_15510; benzoate/toluate 1,2-dioxygenase reductase component: AMEC673_15505.
2) (1R,6S)-1,6-Dihydroxycyclohexa-2,4-diene-1-carboxylate => Catechol. (1R,6S)-1,6-Dihydroxycyclohexa-2,4-diene-1-carboxylate + NAD+ <=> Catechol + NADH + CO2 + H+ (R00813, EC 1.3.1.25). Catalysed by dihydroxycyclohexadiene carboxylate dehydrogenase: benD (AMEC673_15500).
3) New starting compound: Toluate => cis-1,2-Dihydroxy-4-methylcyclohexa-3,5-diene-1-carboxylate. Toluate + Oxygen + NADH + H+ <=> cis-1,2-Dihydroxy-4-methylcyclohexa-3,5-diene-1-carboxylate + NAD+ (R05290, EC 1.14.12.-). Catalysed by benzoate/toluate 1,2-dioxygenase subunit alpha: AMEC673_15515; benzoate/toluate 1,2-dioxygenase subunit beta: AMEC673_15510; benzoate/toluate 1,2-dioxygenase reductase component: AMEC673_15505.
4) cis-1,2-Dihydroxy-4-methylcyclohexa-3,5-diene-1-carboxylate => 4-Methylcatechol. cis-1,2-Dihydroxy-4-methylcyclohexa-3,5-diene-1-carboxylate + NAD+ <=> 4-Methylcatechol + CO2 + NADH + H+ (R05292, EC 1.3.1.67). Catalysed by dihydroxycyclohexadiene carboxylate dehydrogenase: benD.
5) New starting compound: o-Toluate => 1,2-Dihydroxy-6-methylcyclohexa-3,5-dienecarboxylate. o-Toluate + Oxygen + NADH + H+ <=> 1,2-Dihydroxy-6-methylcyclohexa-3,5-dienecarboxylate + NAD+ (R05428, EC 1.14.12.-). Catalysed by benzoate/toluate 1,2-dioxygenase subunit alpha: AMEC673_15515; benzoate/toluate 1,2-dioxygenase subunit beta: AMEC673_15510; benzoate/toluate 1,2-dioxygenase reductase component: AMEC673_15505.
6) 1,2-Dihydroxy-6-methylcyclohexa-3,5-dienecarboxylate => 2,3-Dihydroxytoluene. 1,2-Dihydroxy-6-methylcyclohexa-3,5-dienecarboxylate + NAD+ <=> 2,3-Dihydroxytoluene + NADH + CO2 + H+ (R05314, EC 1.3.1.68). Catalysed by dihydroxycyclohexadiene carboxylate dehydrogenase: benD.
7) New starting compound: m-Methylbenzoate => 1,6-Dihydroxy-5-methylcyclohexa-2,4-dienecarboxylate. m-Methylbenzoate + NADH + Oxygen + H+ <=> 1,6-Dihydroxy-5-methylcyclohexa-2,4-dienecarboxylate + NAD+ (R05665, EC 1.14.12.-). Catalysed by benzoate/toluate 1,2-dioxygenase subunit alpha: AMEC673_15515; benzoate/toluate 1,2-dioxygenase subunit beta: AMEC673_15510; benzoate/toluate 1,2-dioxygenase reductase component: AMEC673_15505.
8) 1,6-Dihydroxy-5-methylcyclohexa-2,4-dienecarboxylate => 2,3-Dihydroxytoluene. 1,6-Dihydroxy-5-methylcyclohexa-2,4-dienecarboxylate + NAD+ <=> 2,3-Dihydroxytoluene + CO2 + NADH + H+ (R05309, EC 1.3.1.-). Catalysed by dihydroxycyclohexadiene carboxylate dehydrogenase: benD.

## Further reactions
* Toluate => cis-1,2-Dihydroxy-4-methylcyclohexa-3,5-diene-1-carboxylate. Toluate + Oxygen + NADPH + H+ <=> cis-1,2-Dihydroxy-4-methylcyclohexa-3,5-diene-1-carboxylate + NADP+ (R05291, EC 1.14.12.-). Catalysed by benzoate/toluate 1,2-dioxygenase subunit alpha: AMEC673_15515; benzoate/toluate 1,2-dioxygenase subunit beta: AMEC673_15510; benzoate/toluate 1,2-dioxygenase reductase component: AMEC673_15505.
* cis-1,2-Dihydroxy-4-methylcyclohexa-3,5-diene-1-carboxylate => 4-Methylcatechol. cis-1,2-Dihydroxy-4-methylcyclohexa-3,5-diene-1-carboxylate + NADP+ <=> 4-Methylcatechol + CO2 + NADPH + H+ (R05293, EC 1.3.1.67). Catalysed by dihydroxycyclohexadiene carboxylate dehydrogenase: benD.

## Modules complete in this genome
* Benzoate degradation, benzoate => catechol / methylbenzoate => methylcatechol (M00551)
